Organism: Nitrosomonas marina. Proteins placed by automatic annotation (unreviewed entries).

Sub-pathway: XMP from IMP
Step 1 of 1: IMP dehydrogenase (EC 1.1.1.205). Genes: guaB (SAMN05216326_10145, A0A1H9Y309)
  IMP + NAD(+) + H2O = XMP + NADH + H(+) [RHEA:11708]

Pathway: XMP biosynthesis via de novo pathway (purine metabolism) in Nitrosomonas marina.
